Aradu.VVL06 targets
Arachis duranensis, PlantRegMap

Method: promoter scan with the factor's binding motif, no further support

Genes with the motif in their promoter (349):
Aradu.E3SP0, Aradu.26FAI, Aradu.57NVY, Aradu.2J2B2, Aradu.03S22, Aradu.RV9UM, Aradu.F2F9W, Aradu.TK1US, Aradu.T9BNB, Aradu.IB7ZX, Aradu.78DP4, Aradu.94NY7, Aradu.21X2U, Aradu.RRT07, Aradu.8871A, Aradu.432N5, Aradu.QL7PN, Aradu.K82D6, Aradu.C3CNH, Aradu.F76CT, Aradu.3GM45, Aradu.IS6MU, Aradu.4YQ11, Aradu.D130L, Aradu.QJD0U,
Aradu.IQ8EU, Aradu.S2WWI, Aradu.4EP11, Aradu.V2AFD, Aradu.D04NJ, Aradu.9S6P6, Aradu.50V1Z, Aradu.9G3BP, Aradu.5I7XV, Aradu.5A4S0, Aradu.DGW3H, Aradu.VV0H9, Aradu.E3RJE, Aradu.K495K, Aradu.U84CT, Aradu.K87DL, Aradu.S0JY2, Aradu.RPN4J, Aradu.52X7T, Aradu.G2QPX, Aradu.Z9NYC, Aradu.V54WN, Aradu.55DBE, Aradu.XB89Z, Aradu.B7QXE,
Aradu.LS7GT, Aradu.311TY, Aradu.TX986, Aradu.LVX65, Aradu.2932U, Aradu.I4YJI, Aradu.JJ9LB, Aradu.15296, Aradu.TF2WR, Aradu.JU0M9, Aradu.ISR38, Aradu.TW3FF, Aradu.LHA2K, Aradu.6IJ6N, Aradu.QX0C1, Aradu.Z3Z17, Aradu.FK7VW, Aradu.WTH25, Aradu.N5IEQ, Aradu.QY04N, Aradu.NS0XW, Aradu.196BE, Aradu.C2I2I, Aradu.H9GLR, Aradu.M2K4S,
Aradu.YDF2B, Aradu.7433T, Aradu.QXQ1E, Aradu.QYU19, Aradu.T02A4, Aradu.KNK4F, Aradu.YQZ31, Aradu.TC75Q, Aradu.BX9ZA, Aradu.T7CCI, Aradu.5I7TE, Aradu.QCH8L, Aradu.X7XG2, Aradu.VI60E, Aradu.ETX8Y, Aradu.C7KL2, Aradu.H8MUD, Aradu.E9V4C, Aradu.BHB13, Aradu.PI6VR, Aradu.H68WR, Aradu.GXR32, Aradu.CC6E7, Aradu.S7VWG, Aradu.SG5CY,
Aradu.C4Y83, Aradu.W8MVJ, Aradu.3R3ED, Aradu.QLG9S, Aradu.W1AGE, Aradu.HF69C, Aradu.934TY, Aradu.98P27, Aradu.4I33C, Aradu.7DV9M, Aradu.J2TTS, Aradu.0768L, Aradu.K1VWY, Aradu.CJ510, Aradu.5TS49, Aradu.Y1I87, Aradu.X9X2R, Aradu.MT7M6, Aradu.KNJ6Q, Aradu.V57PI, Aradu.E9YD3, Aradu.F0W17, Aradu.H56ZF, Aradu.G9HBE, Aradu.H46EZ,
Aradu.N7IXY, Aradu.IX9G9, Aradu.C8YVF, Aradu.ELJ24, Aradu.6D9LS, Aradu.7S089, Aradu.SVC19, Aradu.2VD1T, Aradu.N3IWP, Aradu.X793I, Aradu.3S0LR, Aradu.D14Q2, Aradu.2A7K0, Aradu.F5B1R, Aradu.CMA17, Aradu.TX1JS, Aradu.YRM8T, Aradu.5V4XB, Aradu.FY3DY, Aradu.DKV4A, Aradu.8XK1K, Aradu.P9NGD, Aradu.L1QNF, Aradu.4Z62M, Aradu.R0KJF,
Aradu.TG4VJ, Aradu.7A6JJ, Aradu.U70N9, Aradu.4IG8Y, Aradu.U0SN5, Aradu.1UK1U, Aradu.90UW6, Aradu.U4S3Y, Aradu.G5APY, Aradu.JC17G, Aradu.9Y8SB, Aradu.KZX0F, Aradu.F3I3T, Aradu.GYC0Q, Aradu.F6F5P, Aradu.ZTW7Y, Aradu.FFE9E, Aradu.IW38R, Aradu.P2P6U, Aradu.N2LUB, Aradu.X2LM0, Aradu.KHB61, Aradu.14P3Q, Aradu.I92X3, Aradu.PY4IT,
Aradu.H96I9, Aradu.2Q6VD, Aradu.W9W4G, Aradu.A68HE, Aradu.U1I3J, Aradu.WIS3J, Aradu.F6UUU, Aradu.WY1S9, Aradu.ZQE1L, Aradu.YZ9KD, Aradu.SL08I, Aradu.SLU9L, Aradu.G9JSN, Aradu.NR3M7, Aradu.4Q01N, Aradu.P9ER9, Aradu.IYK5U, Aradu.T2TSL, Aradu.C8M2Q, Aradu.Z0LGY, Aradu.RY73H, Aradu.WBM86, Aradu.D8RHQ, Aradu.4LJ0K, Aradu.JKB7A,
Aradu.HP0ZV, Aradu.R9ZBJ, Aradu.76Y0H, Aradu.2N3K8, Aradu.C0WZQ, Aradu.CD5BK, Aradu.2UL23, Aradu.P3UTG, Aradu.SN6SG, Aradu.77M0L, Aradu.7TT4Z, Aradu.K0PDZ, Aradu.17DA9, Aradu.82P2N, Aradu.AJ0AG, Aradu.F06HR, Aradu.WG8DB, Aradu.I68VQ, Aradu.72WNN, Aradu.1C345, Aradu.WFM8P, Aradu.G737E, Aradu.BG1SG, Aradu.AGD07, Aradu.JMD12,
Aradu.5ID05, Aradu.LF2S9, Aradu.Z74IT, Aradu.EZ6B1, Aradu.T1W2N, Aradu.TKQ3V, Aradu.ILQ4K, Aradu.HBI25, Aradu.B7I15, Aradu.WQ6MF, Aradu.E84ZM, Aradu.5K7C2, Aradu.YT0WZ, Aradu.GFR4D, Aradu.6G0NH, Aradu.K7CXR, Aradu.78F4Z, Aradu.JCJ4X, Aradu.4VE2K, Aradu.0A9G2, Aradu.AH6MZ, Aradu.VM730, Aradu.ZU0H3, Aradu.54Y6W, Aradu.2C4FK,
Aradu.77AWB, Aradu.I3TAM, Aradu.U01GP, Aradu.LJX5U, Aradu.XD2IU, Aradu.7HE2F, Aradu.FW60Z, Aradu.N52J2, Aradu.T4VLF, Aradu.P36VU, Aradu.Q51F6, Aradu.4BX49, Aradu.5ZU1X, Aradu.AI92W, Aradu.795RJ, Aradu.IJU49, Aradu.3QM51, Aradu.HQR96, Aradu.JGN02, Aradu.X2JBL, Aradu.NQC1T, Aradu.40PH7, Aradu.W3B87, Aradu.3UU6Y, Aradu.DT0R5,
Aradu.J09QX, Aradu.212BA, Aradu.IS9F4, Aradu.HP2CG, Aradu.QS47N, Aradu.D0JHR, Aradu.0H0ZC, Aradu.LIN2T, Aradu.C5E00, Aradu.0W86N, Aradu.IDN32, Aradu.7M4Z2, Aradu.T6ZTX, Aradu.1573F, Aradu.ZY6XU, Aradu.E95Y0, Aradu.60I66, Aradu.S12CN, Aradu.R2082, Aradu.T8YI8, Aradu.69EQ4, Aradu.SIW4P, Aradu.50X09, Aradu.YG1G4, Aradu.CS1KJ,
Aradu.FXJ6T, Aradu.BBF6Q, Aradu.2B3TA, Aradu.47ZLQ, Aradu.RWH53, Aradu.IX66Z, Aradu.F4WHX, Aradu.01A6C, Aradu.SP86L, Aradu.RYT34, Aradu.34G7V, Aradu.SJR7G, Aradu.M2Y4Q, Aradu.IJ1L1, Aradu.68MP1, Aradu.V6ZCM, Aradu.KVN08, Aradu.H9LRG, Aradu.1RY6X, Aradu.YHW10, Aradu.V5DSP, Aradu.FP91H, Aradu.LT6MY, Aradu.QU5A2, Aradu.XV51T,
Aradu.55274, Aradu.I2JEZ, Aradu.N4ZW2, Aradu.9V4KY, Aradu.Q8U49, Aradu.2W9TG, Aradu.UY7F2, Aradu.CS6EY, Aradu.L30M6, Aradu.S1A90, Aradu.YD5EX, Aradu.H9Z5H, Aradu.Y5FNE, Aradu.KGN9F, Aradu.SE870, Aradu.BP1R0, Aradu.R5JPX, Aradu.DB459, Aradu.NND87, Aradu.UDD6Q, Aradu.Q4J8J, Aradu.USC0M, Aradu.W51XH, Aradu.SE717
